Pathway: Aminobenzoate degradation - Dolichospermum heterosporum
KEGG pathway dht00627
Organism: Dolichospermum heterosporum (Prokaryotes > Bacteria > Cyanobacteriota > Dolichospermum)
Genes are placed on KEGG's reference pathway by orthology. The organism may not use every step.
Only part of this genome's gene assignments is listed here.
Class: Metabolism > Xenobiotics biodegradation and metabolism

Reactions
Benzamide => Benzoate. Benzamide + H2O <=> Benzoate + Ammonia (R05590, EC 3.5.1.4). Catalysed by amidase: NG743_05870.
